Organism: Klebsiella michiganensis KCTC 1686. Proteins placed by automatic annotation (unreviewed entries).

Sub-pathway: 7,8-diaminononanoate from 8-amino-7-oxononanoate (SAM route)
Step 1 of 1: adenosylmethionine--8-amino-7-oxononanoate transaminase (EC 2.6.1.62). Genes: bioA (KOX_14910, A0A0H3H5V3)
  (8S)-8-amino-7-oxononanoate + S-adenosyl-L-methionine = S-adenosyl-4-methylsulfanyl-2-oxobutanoate + (7R,8S)-7,8-diammoniononanoate [RHEA:16861]

Sub-pathway: biotin from 7,8-diaminononanoate
Step 1 of 2: dethiobiotin synthase (EC 6.3.3.3). Genes: bioD (KOX_21575, A0A0H3HC62), bioD (KOX_14930, A0A0H3HE49)
  (7R,8S)-7,8-diammoniononanoate + CO2 + ATP = (4R,5S)-dethiobiotin + ADP + phosphate + 3 H(+) [RHEA:15805]
Step 2 of 2: biotin synthase (EC 2.8.1.6). Genes: bioB (KOX_14915, A0A0H3HAY0)
  (4R,5S)-dethiobiotin + (sulfur carrier)-SH + 2 reduced [2Fe-2S]-[ferredoxin] + 2 S-adenosyl-L-methionine = (sulfur carrier)-H + biotin + 2 5'-deoxyadenosine + 2 L-methionine + 2 oxidized [2Fe-2S]-[ferredoxin] [RHEA:22060]

Not placed at a step:
Member: enoyl-[acyl-carrier-protein] reductase (NADH) (EC 1.3.1.9). Genes: KOX_18475 (A0A0H3HD69)
  a 2,3-saturated acyl-[ACP] + NAD(+) = a (2E)-enoyl-[ACP] + NADH + H(+) [RHEA:10240]
Member: malonyl-[acyl-carrier protein] O-methyltransferase (EC 2.1.1.197). Genes: bioC (KOX_14925, A0A0H3H885)
  malonyl-[ACP] + S-adenosyl-L-methionine = malonyl-[ACP] methyl ester + S-adenosyl-L-homocysteine [RHEA:17105]
Member: 8-amino-7-oxononanoate synthase (EC 2.3.1.47). Genes: bioF (KOX_14920, A0A0H3H8M1)
  6-carboxyhexanoyl-[ACP] + L-alanine + H(+) = (8S)-8-amino-7-oxononanoate + holo-[ACP] + CO2 [RHEA:42288]
Member: pimeloyl-[acyl-carrier protein] methyl ester esterase (EC 3.1.1.85). Genes: bioH (KOX_05230, A0A0H3H2Z5)
  6-carboxyhexanoyl-[ACP] methyl ester + H2O = 6-carboxyhexanoyl-[ACP] + methanol + H(+) [RHEA:42700]

Pathway: biotin biosynthesis (cofactor biosynthesis) in Klebsiella michiganensis KCTC 1686.
